AGORA2 Cryocola sp 340MFSha3 1: Inositol phosphate metabolism
Organism: Cryocola sp 340MFSha3 1
4 reactions and 3 genes.

reaction | equation | compartment | EC | gene rule | PMID
MI1PP: Myo-Inositol 1-Phosphatase | H2O + 1D-myo-inositol 1-phosphate(2-) => myo-inositol + phosphate | cytosol | 3.1.3.25 | H284_RS0108310 | -
INS2D: inositol 2 dehydrogenase | myo-inositol + NAD+ => 2-Inosose + H+ + NADH | cytosol | 1.1.1.18 | H284_RS0109125 or H284_RS0106800 | -
MI3PP: Myo-Inositol 3-Phosphatase | H2O + 1D-myo-inositol 3-phosphate(2-) => myo-inositol + phosphate | cytosol | 3.1.3.25 | H284_RS0108310 | -
MI4PP: Myo-Inositol 4-Phosphatase | H2O + 1D-myo-inositol 4-phosphate(2-) => myo-inositol + phosphate | cytosol | 3.1.3.25 | H284_RS0108310 | -